Regulon: glysoja_024862 targets
Species: Glycine soja
Database: PlantRegMap
Method: promoter scan with the factor's binding motif, no further support

Genes with the motif in their promoter (1862):
glysoja_041901, glysoja_023090, glysoja_016063, glysoja_045538, glysoja_037333, glysoja_016342, glysoja_048484, glysoja_044442, glysoja_006122, glysoja_033406, glysoja_002718, glysoja_018561, glysoja_037193, glysoja_012742, glysoja_041528, glysoja_050186, glysoja_016256, glysoja_045562, glysoja_034455, glysoja_040123, glysoja_049530, glysoja_043750, glysoja_003259, glysoja_028740, glysoja_004132,
glysoja_037278, glysoja_029663, glysoja_010245, glysoja_048237, glysoja_028830, glysoja_018135, glysoja_050184, glysoja_025751, glysoja_011919, glysoja_006441, glysoja_041856, glysoja_009304, glysoja_032641, glysoja_024321, glysoja_046121, glysoja_010754, glysoja_015440, glysoja_049764, glysoja_033997, glysoja_033350, glysoja_047940, glysoja_041712, glysoja_004817, glysoja_018627, glysoja_005491,
glysoja_006330, glysoja_005987, glysoja_029403, glysoja_007573, glysoja_048630, glysoja_001934, glysoja_004786, glysoja_021034, glysoja_027093, glysoja_026304, glysoja_028149, glysoja_033753, glysoja_013321, glysoja_011303, glysoja_029916, glysoja_012113, glysoja_036846, glysoja_019493, glysoja_010355, glysoja_011932, glysoja_017322, glysoja_043394, glysoja_026768, glysoja_018362, glysoja_011206,
glysoja_015044, glysoja_024080, glysoja_014499, glysoja_007107, glysoja_032143, glysoja_019661, glysoja_049341, glysoja_034840, glysoja_044219, glysoja_005420, glysoja_045991, glysoja_011238, glysoja_008326, glysoja_024637, glysoja_048985, glysoja_046031, glysoja_027351, glysoja_003307, glysoja_023858, glysoja_021927, glysoja_008319, glysoja_016781, glysoja_042489, glysoja_016543, glysoja_037233,
glysoja_011291, glysoja_010352, glysoja_018435, glysoja_049889, glysoja_017110, glysoja_007528, glysoja_032526, glysoja_043681, glysoja_044469, glysoja_017862, glysoja_047403, glysoja_049256, glysoja_035103, glysoja_024210, glysoja_027420, glysoja_041915, glysoja_030226, glysoja_035913, glysoja_002090, glysoja_035193, glysoja_031704, glysoja_035995, glysoja_002516, glysoja_031320, glysoja_009487,
glysoja_021728, glysoja_035910, glysoja_033344, glysoja_021561, glysoja_042546, glysoja_013182, glysoja_006563, glysoja_010662, glysoja_047673, glysoja_042251, glysoja_042497, glysoja_021562, glysoja_048926, glysoja_008070, glysoja_021254, glysoja_021725, glysoja_020646, glysoja_003608, glysoja_037978, glysoja_041318, glysoja_003393, glysoja_031249, glysoja_006281, glysoja_010969, glysoja_022141,
glysoja_019257, glysoja_015669, glysoja_019293, glysoja_018186, glysoja_005358, glysoja_028062, glysoja_036170, glysoja_039920, glysoja_009500, glysoja_004072, glysoja_046739, glysoja_049037, glysoja_012635, glysoja_025682, glysoja_049649, glysoja_036293, glysoja_049068, glysoja_008278, glysoja_049534, glysoja_043069, glysoja_011003, glysoja_018683, glysoja_035470, glysoja_038197, glysoja_003786,
glysoja_004170, glysoja_016343, glysoja_011053, glysoja_004698, glysoja_020496, glysoja_044389, glysoja_029992, glysoja_030115, glysoja_029982, glysoja_035646, glysoja_031117, glysoja_003311, glysoja_020823, glysoja_002930, glysoja_008938, glysoja_046678, glysoja_011999, glysoja_034017, glysoja_044957, glysoja_049468, glysoja_027913, glysoja_047527, glysoja_044266, glysoja_005297, glysoja_017598,
glysoja_041667, glysoja_021654, glysoja_048504, glysoja_042666, glysoja_035073, glysoja_004772, glysoja_001409, glysoja_019331, glysoja_040481, glysoja_013779, glysoja_046159, glysoja_002724, glysoja_040413, glysoja_013386, glysoja_049537, glysoja_025421, glysoja_014391, glysoja_016691, glysoja_001816, glysoja_003565, glysoja_025680, glysoja_044140, glysoja_000516, glysoja_010335, glysoja_031695,
glysoja_009781, glysoja_010066, glysoja_014623, glysoja_014217, glysoja_027338, glysoja_038793, glysoja_003862, glysoja_012309, glysoja_019011, glysoja_048635, glysoja_008766, glysoja_032665, glysoja_008734, glysoja_028965, glysoja_049364, glysoja_036942, glysoja_035467, glysoja_023497, glysoja_018921, glysoja_039189, glysoja_040450, glysoja_037287, glysoja_012119, glysoja_040623, glysoja_038174,
glysoja_021614, glysoja_032160, glysoja_025733, glysoja_012858, glysoja_042427, glysoja_013797, glysoja_018025, glysoja_009638, glysoja_050180, glysoja_037205, glysoja_002916, glysoja_018604, glysoja_047093, glysoja_041808, glysoja_043479, glysoja_041106, glysoja_013247, glysoja_017971, glysoja_004024, glysoja_005135, glysoja_014640, glysoja_028537, glysoja_044711, glysoja_028045, glysoja_021879,
glysoja_042465, glysoja_050179, glysoja_030966, glysoja_030940, glysoja_006075, glysoja_018918, glysoja_015298, glysoja_021477, glysoja_028362, glysoja_014287, glysoja_038059, glysoja_002854, glysoja_005010, glysoja_036703, glysoja_047704, glysoja_043713, glysoja_001327, glysoja_028827, glysoja_034971, glysoja_009336, glysoja_017296, glysoja_027765, glysoja_024439, glysoja_038820, glysoja_000894,
glysoja_046615, glysoja_000549, glysoja_013056, glysoja_020782, glysoja_027372, glysoja_023980, glysoja_002837, glysoja_017776, glysoja_006640, glysoja_020810, glysoja_018642, glysoja_045641, glysoja_042923, glysoja_038771, glysoja_032446, glysoja_036548, glysoja_031994, glysoja_039855, glysoja_006851, glysoja_009453, glysoja_029915, glysoja_016110, glysoja_004116, glysoja_035874, glysoja_037696,
glysoja_045353, glysoja_021762, glysoja_042385, glysoja_007133, glysoja_020351, glysoja_004099, glysoja_046658, glysoja_028901, glysoja_025104, glysoja_041034, glysoja_011376, glysoja_031139, glysoja_004429, glysoja_020262, glysoja_033947, glysoja_003382, glysoja_024438, glysoja_034554, glysoja_014207, glysoja_011448, glysoja_024183, glysoja_011111, glysoja_022515, glysoja_008371, glysoja_001647,
glysoja_016979, glysoja_036568, glysoja_025156, glysoja_020144, glysoja_016089, glysoja_035226, glysoja_028774, glysoja_002166, glysoja_047919, glysoja_014184, glysoja_022464, glysoja_010152, glysoja_009550, glysoja_030618, glysoja_009312, glysoja_040255, glysoja_027915, glysoja_013614, glysoja_014988, glysoja_000976, glysoja_002577, glysoja_005307, glysoja_036896, glysoja_006890, glysoja_046655,
glysoja_006238, glysoja_037670, glysoja_013840, glysoja_026239, glysoja_044130, glysoja_020619, glysoja_045039, glysoja_008527, glysoja_046046, glysoja_002054, glysoja_039029, glysoja_035459, glysoja_017507, glysoja_038621, glysoja_044196, glysoja_017143, glysoja_037204, glysoja_045219, glysoja_011581, glysoja_030765, glysoja_016524, glysoja_023944, glysoja_007233, glysoja_045397, glysoja_009151,
glysoja_028179, glysoja_019008, glysoja_034784, glysoja_027803, glysoja_019245, glysoja_021316, glysoja_021836, glysoja_041804, glysoja_000821, glysoja_006469, glysoja_039268, glysoja_019563, glysoja_014332, glysoja_021193, glysoja_046984, glysoja_025579, glysoja_028594, glysoja_017495, glysoja_026410, glysoja_001403, glysoja_025436, glysoja_005327, glysoja_006058, glysoja_007736, glysoja_025175,
glysoja_043053, glysoja_000012, glysoja_014045, glysoja_022048, glysoja_045530, glysoja_036851, glysoja_020109, glysoja_047768, glysoja_012249, glysoja_001121, glysoja_012924, glysoja_016456, glysoja_035218, glysoja_050294, glysoja_026252, glysoja_033903, glysoja_025053, glysoja_041629, glysoja_023902, glysoja_029957, glysoja_021544, glysoja_040009, glysoja_040763, glysoja_008985, glysoja_001333,
glysoja_015629, glysoja_048077, glysoja_040340, glysoja_022905, glysoja_047135, glysoja_031989, glysoja_038791, glysoja_000438, glysoja_002130, glysoja_013238, glysoja_003191, glysoja_031205, glysoja_005464, glysoja_003663, glysoja_026522, glysoja_021965, glysoja_042931, glysoja_037865, glysoja_029140, glysoja_034165, glysoja_024084, glysoja_045819, glysoja_001221, glysoja_024849, glysoja_042098,
glysoja_034035, glysoja_006554, glysoja_045403, glysoja_036613, glysoja_021741, glysoja_029946, glysoja_034105, glysoja_045053, glysoja_013139, glysoja_025195, glysoja_014569, glysoja_011671, glysoja_007710, glysoja_010628, glysoja_006412, glysoja_003296, glysoja_019634, glysoja_009133, glysoja_027568, glysoja_046517, glysoja_015733, glysoja_024308, glysoja_031175, glysoja_024028, glysoja_017491,
glysoja_028288, glysoja_036525, glysoja_007636, glysoja_040177, glysoja_046065, glysoja_031101, glysoja_020814, glysoja_044621, glysoja_048810, glysoja_032612, glysoja_037281, glysoja_006259, glysoja_037384, glysoja_013077, glysoja_006288, glysoja_020643, glysoja_006236, glysoja_008234, glysoja_025309, glysoja_043060, glysoja_002133, glysoja_003912, glysoja_049257, glysoja_018635, glysoja_035711,
glysoja_026664, glysoja_010052, glysoja_028299, glysoja_028635, glysoja_030736, glysoja_049687, glysoja_012364, glysoja_036172, glysoja_003113, glysoja_023583, glysoja_019454, glysoja_028359, glysoja_041225, glysoja_016901, glysoja_033011, glysoja_040676, glysoja_037496, glysoja_042430, glysoja_038928, glysoja_006423, glysoja_007556, glysoja_034466, glysoja_034869, glysoja_007555, glysoja_016035,
glysoja_025141, glysoja_029634, glysoja_011686, glysoja_014844, glysoja_034933, glysoja_003210, glysoja_016317, glysoja_037209, glysoja_048202, glysoja_021166, glysoja_012953, glysoja_001546, glysoja_031568, glysoja_001086, glysoja_021042, glysoja_042724, glysoja_025796, glysoja_012203, glysoja_042769, glysoja_020160, glysoja_024456, glysoja_012435, glysoja_034675, glysoja_019164, glysoja_024422,
glysoja_037165, glysoja_005705, glysoja_001458, glysoja_034990, glysoja_031294, glysoja_003993, glysoja_026614, glysoja_018077, glysoja_004463, glysoja_004852, glysoja_009498, glysoja_030453, glysoja_046949, glysoja_022111, glysoja_001245, glysoja_009939, glysoja_047182, glysoja_003591, glysoja_010320, glysoja_002983, glysoja_005132, glysoja_041627, glysoja_028332, glysoja_016345, glysoja_008198,
glysoja_047660, glysoja_037845, glysoja_037126, glysoja_027158, glysoja_001801, glysoja_020553, glysoja_011988, glysoja_028697, glysoja_048412, glysoja_014516, glysoja_013196, glysoja_023089, glysoja_021697, glysoja_047429, glysoja_003442, glysoja_000317, glysoja_007047, glysoja_043931, glysoja_035799, glysoja_011718, glysoja_023950, glysoja_016007, glysoja_016146, glysoja_005077, glysoja_015633,
glysoja_046017, glysoja_013368, glysoja_003502, glysoja_026336, glysoja_012921, glysoja_022910, glysoja_026753, glysoja_015200, glysoja_008679, glysoja_000307, glysoja_039475, glysoja_018628, glysoja_045668, glysoja_005632, glysoja_038449, glysoja_004819, glysoja_018815, glysoja_021567, glysoja_038303, glysoja_030938, glysoja_029052, glysoja_021153, glysoja_033613, glysoja_012004, glysoja_002486,
glysoja_006150, glysoja_042117, glysoja_036356, glysoja_047425, glysoja_016339, glysoja_000532, glysoja_042783, glysoja_000274, glysoja_037664, glysoja_014345, glysoja_018885, glysoja_015283, glysoja_032490, glysoja_001129, glysoja_003288, glysoja_022370, glysoja_023113, glysoja_021402, glysoja_016397, glysoja_040372, glysoja_035650, glysoja_028732, glysoja_019228, glysoja_045663, glysoja_049745,
glysoja_001388, glysoja_038684, glysoja_039090, glysoja_044686, glysoja_049455, glysoja_039655, glysoja_010037, glysoja_035422, glysoja_021865, glysoja_032567, glysoja_006453, glysoja_038781, glysoja_041978, glysoja_042456, glysoja_018620, glysoja_027104, glysoja_028586, glysoja_032750, glysoja_049224, glysoja_017695, glysoja_022935, glysoja_033524, glysoja_011446, glysoja_041378, glysoja_019959,
glysoja_028778, glysoja_043398, glysoja_041199, glysoja_035217, glysoja_029391, glysoja_045083, glysoja_002839, glysoja_023910, glysoja_032618, glysoja_035300, glysoja_010989, glysoja_002482, glysoja_048341, glysoja_029038, glysoja_014219, glysoja_040710, glysoja_016694, glysoja_002883, glysoja_024228, glysoja_032531, glysoja_034940, glysoja_033366, glysoja_016562, glysoja_017853, glysoja_018262,
glysoja_042680, glysoja_027700, glysoja_030106, glysoja_014637, glysoja_037856, glysoja_015158, glysoja_007512, glysoja_013453, glysoja_008329, glysoja_035139, glysoja_044394, glysoja_030294, glysoja_040299, glysoja_009363, glysoja_010379, glysoja_039927, glysoja_032925, glysoja_046530, glysoja_020478, glysoja_023971, glysoja_004743, glysoja_036471, glysoja_023569, glysoja_046231, glysoja_015404,
glysoja_011516, glysoja_007583, glysoja_021356, glysoja_036817, glysoja_029890, glysoja_047024, glysoja_036954, glysoja_023332, glysoja_000968, glysoja_002185, glysoja_021827, glysoja_026514, glysoja_012908, glysoja_024668, glysoja_047998, glysoja_022129, glysoja_041538, glysoja_028287, glysoja_044861, glysoja_045442, glysoja_001752, glysoja_046826, glysoja_006103, glysoja_029849, glysoja_009812,
glysoja_010978, glysoja_023989, glysoja_017134, glysoja_019650, glysoja_024676, glysoja_011768, glysoja_029172, glysoja_015282, glysoja_026524, glysoja_030443, glysoja_043147, glysoja_044264, glysoja_040259, glysoja_021398, glysoja_015961, glysoja_029093, glysoja_039723, glysoja_010700, glysoja_042189, glysoja_021500, glysoja_007299, glysoja_023311, glysoja_036173, glysoja_020250, glysoja_003677,
glysoja_021290, glysoja_013711, glysoja_003138, glysoja_022124, glysoja_032822, glysoja_013176, glysoja_029392, glysoja_012022, glysoja_007516, glysoja_046883, glysoja_048713, glysoja_019888, glysoja_043743, glysoja_033153, glysoja_016606, glysoja_035912, glysoja_046691, glysoja_032601, glysoja_049668, glysoja_009561, glysoja_009352, glysoja_010411, glysoja_033006, glysoja_043904, glysoja_020057,
glysoja_036528, glysoja_004920, glysoja_042744, glysoja_030570, glysoja_035651, glysoja_008094, glysoja_045608, glysoja_018097, glysoja_045777, glysoja_026224, glysoja_020762, glysoja_041367, glysoja_016020, glysoja_022338, glysoja_031683, glysoja_000061, glysoja_033644, glysoja_037302, glysoja_017969, glysoja_026724, glysoja_007447, glysoja_005784, glysoja_017661, glysoja_048601, glysoja_038963,
glysoja_034127, glysoja_024663, glysoja_027642, glysoja_011791, glysoja_049685, glysoja_003601, glysoja_000886, glysoja_016938, glysoja_010244, glysoja_042866, glysoja_038925, glysoja_041468, glysoja_041906, glysoja_013008, glysoja_018106, glysoja_017723, glysoja_016838, glysoja_029345, glysoja_032433, glysoja_048955, glysoja_021271, glysoja_004047, glysoja_048451, glysoja_032603, glysoja_007810,
glysoja_000587, glysoja_011657, glysoja_042868, glysoja_046505, glysoja_007679, glysoja_033851, glysoja_033268, glysoja_010342, glysoja_030160, glysoja_039363, glysoja_032448, glysoja_039534, glysoja_014805, glysoja_000597, glysoja_032328, glysoja_024315, glysoja_033858, glysoja_028379, glysoja_029079, glysoja_037295, glysoja_021046, glysoja_012382, glysoja_008338, glysoja_006148, glysoja_049563,
glysoja_021014, glysoja_004514, glysoja_016674, glysoja_029793, glysoja_000067, glysoja_044917, glysoja_030207, glysoja_027449, glysoja_010930, glysoja_003861, glysoja_026698, glysoja_024330, glysoja_009435, glysoja_041214, glysoja_039767, glysoja_004235, glysoja_020893, glysoja_029493, glysoja_039192, glysoja_015948, glysoja_040508, glysoja_035025, glysoja_046399, glysoja_013177, glysoja_024093,
glysoja_030954, glysoja_028165, glysoja_043283, glysoja_003364, glysoja_029810, glysoja_025344, glysoja_048879, glysoja_011878, glysoja_010995, glysoja_018767, glysoja_020813, glysoja_045626, glysoja_047517, glysoja_028887, glysoja_000259, glysoja_020176, glysoja_048089, glysoja_008681, glysoja_001139, glysoja_049041, glysoja_027718, glysoja_010208, glysoja_035667, glysoja_006562, glysoja_015596,
glysoja_034143, glysoja_048565, glysoja_021903, glysoja_021565, glysoja_019422, glysoja_035093, glysoja_031071, glysoja_049038, glysoja_021907, glysoja_047746, glysoja_018231, glysoja_028082, glysoja_047094, glysoja_045712, glysoja_037783, glysoja_015938, glysoja_011331, glysoja_037017, glysoja_024914, glysoja_022438, glysoja_033597, glysoja_002771, glysoja_038704, glysoja_013754, glysoja_026508,
glysoja_035388, glysoja_034307, glysoja_016907, glysoja_016761, glysoja_036546, glysoja_038258, glysoja_013565, glysoja_007524, glysoja_044690, glysoja_028218, glysoja_049697, glysoja_013464, glysoja_041312, glysoja_011242, glysoja_026455, glysoja_015636, glysoja_050025, glysoja_041779, glysoja_020589, glysoja_044709, glysoja_038270, glysoja_012171, glysoja_030945, glysoja_029765, glysoja_018825,
glysoja_014914, glysoja_016890, glysoja_023372, glysoja_017754, glysoja_010988, glysoja_036386, glysoja_041328, glysoja_000743, glysoja_037778, glysoja_032510, glysoja_048318, glysoja_013249, glysoja_017990, glysoja_013005, glysoja_014809, glysoja_003253, glysoja_019612, glysoja_011659, glysoja_030119, glysoja_031070, glysoja_034163, glysoja_047881, glysoja_007018, glysoja_021210, glysoja_035266,
glysoja_035185, glysoja_025357, glysoja_026360, glysoja_012013, glysoja_016206, glysoja_013791, glysoja_001049, glysoja_034568, glysoja_047352, glysoja_041833, glysoja_031487, glysoja_026495, glysoja_045268, glysoja_029235, glysoja_033769, glysoja_021900, glysoja_010216, glysoja_029571, glysoja_009696, glysoja_015304, glysoja_006867, glysoja_008940, glysoja_000296, glysoja_045925, glysoja_012971,
glysoja_002427, glysoja_013852, glysoja_006112, glysoja_034481, glysoja_029247, glysoja_048107, glysoja_038471, glysoja_048935, glysoja_018999, glysoja_001726, glysoja_001697, glysoja_046155, glysoja_020964, glysoja_046123, glysoja_038808, glysoja_048940, glysoja_008405, glysoja_023063, glysoja_023221, glysoja_028188, glysoja_017132, glysoja_000247, glysoja_049314, glysoja_013359, glysoja_034513,
glysoja_020387, glysoja_018729, glysoja_039273, glysoja_014488, glysoja_000369, glysoja_028396, glysoja_044947, glysoja_049456, glysoja_044931, glysoja_016792, glysoja_034683, glysoja_024242, glysoja_041653, glysoja_042116, glysoja_003666, glysoja_011830, glysoja_022593, glysoja_049722, glysoja_022330, glysoja_043648, glysoja_019501, glysoja_014664, glysoja_000103, glysoja_029646, glysoja_041525,
glysoja_007136, glysoja_009849, glysoja_021206, glysoja_008600, glysoja_030953, glysoja_016006, glysoja_050207, glysoja_038287, glysoja_005180, glysoja_040669, glysoja_033435, glysoja_012771, glysoja_036944, glysoja_008054, glysoja_044699, glysoja_037299, glysoja_008806, glysoja_018500, glysoja_006173, glysoja_042186, glysoja_046124, glysoja_001804, glysoja_009647, glysoja_001094, glysoja_049066,
glysoja_047284, glysoja_042668, glysoja_021922, glysoja_036163, glysoja_007984, glysoja_013406, glysoja_004550, glysoja_041811, glysoja_029467, glysoja_003570, glysoja_049673, glysoja_007202, glysoja_047308, glysoja_028046, glysoja_007653, glysoja_033106, glysoja_024737, glysoja_031920, glysoja_037837, glysoja_030232, glysoja_007012, glysoja_031876, glysoja_033071, glysoja_035741, glysoja_030506,
glysoja_038124, glysoja_044161, glysoja_006919, glysoja_042599, glysoja_029919, glysoja_044582, glysoja_017805, glysoja_002966, glysoja_008857, glysoja_018649, glysoja_013114, glysoja_047971, glysoja_004770, glysoja_044190, glysoja_006914, glysoja_017416, glysoja_046385, glysoja_004648, glysoja_008463, glysoja_017343, glysoja_033250, glysoja_042941, glysoja_037047, glysoja_016607, glysoja_027782,
glysoja_010512, glysoja_026049, glysoja_007156, glysoja_016068, glysoja_042989, glysoja_031693, glysoja_009120, glysoja_044341, glysoja_032561, glysoja_049179, glysoja_034701, glysoja_039943, glysoja_032065, glysoja_006033, glysoja_042856, glysoja_010225, glysoja_002978, glysoja_015710, glysoja_031032, glysoja_000470, glysoja_020515, glysoja_008288, glysoja_034626, glysoja_045798, glysoja_015754,
glysoja_036629, glysoja_040043, glysoja_048393, glysoja_002333, glysoja_012660, glysoja_038345, glysoja_001531, glysoja_042238, glysoja_019383, glysoja_045546, glysoja_042421, glysoja_039272, glysoja_036906, glysoja_036759, glysoja_017080, glysoja_008887, glysoja_043519, glysoja_025883, glysoja_033538, glysoja_006417, glysoja_042492, glysoja_016500, glysoja_040966, glysoja_010883, glysoja_027467,
glysoja_044473, glysoja_022926, glysoja_010357, glysoja_005741, glysoja_045479, glysoja_016201, glysoja_030466, glysoja_043336, glysoja_005211, glysoja_011096, glysoja_049947, glysoja_000327, glysoja_023857, glysoja_017101, glysoja_020183, glysoja_031048, glysoja_044141, glysoja_033022, glysoja_016387, glysoja_005609, glysoja_033147, glysoja_048221, glysoja_046493, glysoja_015176, glysoja_046689,
glysoja_044717, glysoja_003200, glysoja_023532, glysoja_048181, glysoja_032512, glysoja_035056, glysoja_043235, glysoja_025451, glysoja_019833, glysoja_018004, glysoja_034044, glysoja_017749, glysoja_003863, glysoja_046039, glysoja_013129, glysoja_021134, glysoja_006663, glysoja_040065, glysoja_045719, glysoja_025915, glysoja_043142, glysoja_019138, glysoja_042008, glysoja_008264, glysoja_037609,
glysoja_007492, glysoja_013825, glysoja_030051, glysoja_023660, glysoja_022844, glysoja_015012, glysoja_022604, glysoja_009317, glysoja_046622, glysoja_004257, glysoja_015102, glysoja_032378, glysoja_037630, glysoja_039376, glysoja_021768, glysoja_010946, glysoja_005352, glysoja_027609, glysoja_045920, glysoja_016054, glysoja_016669, glysoja_042315, glysoja_018498, glysoja_031396, glysoja_048299,
glysoja_003435, glysoja_021339, glysoja_028107, glysoja_008961, glysoja_020892, glysoja_034609, glysoja_031214, glysoja_035846, glysoja_036455, glysoja_032463, glysoja_001893, glysoja_036180, glysoja_048115, glysoja_002465, glysoja_014515, glysoja_014408, glysoja_026852, glysoja_004696, glysoja_032356, glysoja_013525, glysoja_015972, glysoja_030340, glysoja_006609, glysoja_039257, glysoja_049877,
glysoja_002550, glysoja_007314, glysoja_002719, glysoja_026489, glysoja_013651, glysoja_029168, glysoja_025032, glysoja_001183, glysoja_036814, glysoja_005310, glysoja_049689, glysoja_007484, glysoja_036619, glysoja_017551, glysoja_043862, glysoja_037777, glysoja_041877, glysoja_008978, glysoja_044307, glysoja_039074, glysoja_009830, glysoja_046379, glysoja_040783, glysoja_009419, glysoja_042438,
glysoja_032405, glysoja_040303, glysoja_018436, glysoja_044658, glysoja_031584, glysoja_011865, glysoja_001486, glysoja_003595, glysoja_028770, glysoja_047130, glysoja_017267, glysoja_025103, glysoja_001424, glysoja_038269, glysoja_000546, glysoja_018203, glysoja_003542, glysoja_024544, glysoja_019900, glysoja_022739, glysoja_031427, glysoja_008816, glysoja_006887, glysoja_038210, glysoja_039805,
glysoja_019174, glysoja_037087, glysoja_045859, glysoja_039918, glysoja_040377, glysoja_042655, glysoja_025861, glysoja_037229, glysoja_045197, glysoja_033537, glysoja_002694, glysoja_027726, glysoja_015256, glysoja_002925, glysoja_020905, glysoja_030143, glysoja_000988, glysoja_030139, glysoja_033579, glysoja_015615, glysoja_026466, glysoja_028158, glysoja_035597, glysoja_050015, glysoja_048354,
glysoja_042235, glysoja_030117, glysoja_036454, glysoja_025200, glysoja_048546, glysoja_000433, glysoja_013474, glysoja_030921, glysoja_011896, glysoja_025269, glysoja_006176, glysoja_035599, glysoja_036772, glysoja_013111, glysoja_001700, glysoja_028326, glysoja_015251, glysoja_016272, glysoja_047679, glysoja_029585, glysoja_049039, glysoja_039557, glysoja_038020, glysoja_026337, glysoja_034259,
glysoja_035077, glysoja_045065, glysoja_024367, glysoja_023932, glysoja_041591, glysoja_003907, glysoja_019613, glysoja_023828, glysoja_001717, glysoja_040904, glysoja_028427, glysoja_001066, glysoja_017578, glysoja_029080, glysoja_025866, glysoja_034753, glysoja_008353, glysoja_024603, glysoja_018883, glysoja_036939, glysoja_045547, glysoja_009878, glysoja_040544, glysoja_037175, glysoja_041873,
glysoja_041721, glysoja_031877, glysoja_026634, glysoja_002494, glysoja_041269, glysoja_011073, glysoja_017360, glysoja_028617, glysoja_016888, glysoja_010468, glysoja_014204, glysoja_003123, glysoja_043178, glysoja_025571, glysoja_015239, glysoja_042425, glysoja_022399, glysoja_029225, glysoja_049509, glysoja_043461, glysoja_000505, glysoja_047649, glysoja_021103, glysoja_027738, glysoja_002416,
glysoja_015570, glysoja_037755, glysoja_046401, glysoja_031622, glysoja_045799, glysoja_034468, glysoja_040085, glysoja_035897, glysoja_013243, glysoja_015293, glysoja_015802, glysoja_034222, glysoja_014966, glysoja_021736, glysoja_009844, glysoja_034740, glysoja_044537, glysoja_016629, glysoja_019241, glysoja_035412, glysoja_001542, glysoja_019973, glysoja_021948, glysoja_007940, glysoja_038558,
glysoja_000911, glysoja_012662, glysoja_036235, glysoja_009922, glysoja_038175, glysoja_041076, glysoja_039225, glysoja_006590, glysoja_026529, glysoja_033475, glysoja_046643, glysoja_011402, glysoja_036498, glysoja_044672, glysoja_001040, glysoja_031314, glysoja_017517, glysoja_019469, glysoja_009954, glysoja_006868, glysoja_029477, glysoja_032495, glysoja_030944, glysoja_036552, glysoja_042338,
glysoja_013750, glysoja_031808, glysoja_047809, glysoja_029208, glysoja_010462, glysoja_046101, glysoja_009968, glysoja_010592, glysoja_034359, glysoja_024740, glysoja_002408, glysoja_027068, glysoja_023248, glysoja_024898, glysoja_020637, glysoja_014031, glysoja_049713, glysoja_015735, glysoja_018638, glysoja_040375, glysoja_036823, glysoja_017713, glysoja_019533, glysoja_031421, glysoja_013256,
glysoja_045043, glysoja_003507, glysoja_028097, glysoja_024729, glysoja_020054, glysoja_011260, glysoja_019739, glysoja_012162, glysoja_025794, glysoja_028233, glysoja_035570, glysoja_043725, glysoja_021255, glysoja_026133, glysoja_008309, glysoja_018668, glysoja_048031, glysoja_044502, glysoja_044198, glysoja_017608, glysoja_036402, glysoja_027681, glysoja_040506, glysoja_030409, glysoja_020489,
glysoja_031972, glysoja_022684, glysoja_038389, glysoja_008935, glysoja_028750, glysoja_009414, glysoja_031285, glysoja_041196, glysoja_041132, glysoja_042889, glysoja_037671, glysoja_034459, glysoja_016066, glysoja_039263, glysoja_044584, glysoja_014545, glysoja_007877, glysoja_020627, glysoja_029347, glysoja_008381, glysoja_045193, glysoja_010726, glysoja_013419, glysoja_044873, glysoja_025898,
glysoja_040756, glysoja_043652, glysoja_014839, glysoja_000343, glysoja_016454, glysoja_026885, glysoja_033760, glysoja_036676, glysoja_032319, glysoja_023901, glysoja_032392, glysoja_009895, glysoja_009088, glysoja_046694, glysoja_036243, glysoja_032041, glysoja_024597, glysoja_045067, glysoja_029680, glysoja_029895, glysoja_022950, glysoja_050050, glysoja_048250, glysoja_011369, glysoja_048034,
glysoja_046915, glysoja_001584, glysoja_020956, glysoja_036670, glysoja_040503, glysoja_019214, glysoja_020884, glysoja_041806, glysoja_023972, glysoja_039065, glysoja_023732, glysoja_019179, glysoja_042097, glysoja_028006, glysoja_047923, glysoja_017234, glysoja_002957, glysoja_013044, glysoja_028142, glysoja_019185, glysoja_001518, glysoja_040283, glysoja_033181, glysoja_022156, glysoja_045257,
glysoja_016757, glysoja_047579, glysoja_008580, glysoja_021217, glysoja_001988, glysoja_024817, glysoja_012305, glysoja_007354, glysoja_025372, glysoja_016530, glysoja_003276, glysoja_013645, glysoja_036440, glysoja_031423, glysoja_018019, glysoja_017610, glysoja_022070, glysoja_025711, glysoja_024324, glysoja_031887, glysoja_026140, glysoja_009600, glysoja_029977, glysoja_010889, glysoja_024647,
glysoja_046120, glysoja_029494, glysoja_032088, glysoja_026576, glysoja_011370, glysoja_005321, glysoja_034809, glysoja_017141, glysoja_047607, glysoja_040839, glysoja_024667, glysoja_044098, glysoja_025157, glysoja_000910, glysoja_047181, glysoja_010779, glysoja_002350, glysoja_005778, glysoja_027749, glysoja_028286, glysoja_015276, glysoja_031151, glysoja_040709, glysoja_029095, glysoja_003682,
glysoja_009574, glysoja_000188, glysoja_036710, glysoja_011933, glysoja_002358, glysoja_043409, glysoja_035893, glysoja_030960, glysoja_035564, glysoja_037634, glysoja_041365, glysoja_038229, glysoja_005707, glysoja_005026, glysoja_029807, glysoja_026803, glysoja_043536, glysoja_040235, glysoja_026638, glysoja_003064, glysoja_004401, glysoja_014541, glysoja_003869, glysoja_027895, glysoja_011815,
glysoja_027258, glysoja_021897, glysoja_047040, glysoja_030385, glysoja_048314, glysoja_019208, glysoja_026509, glysoja_024618, glysoja_018695, glysoja_012611, glysoja_016793, glysoja_029920, glysoja_018914, glysoja_004256, glysoja_042339, glysoja_029111, glysoja_045535, glysoja_045054, glysoja_034679, glysoja_044285, glysoja_000766, glysoja_048338, glysoja_018398, glysoja_017884, glysoja_018541,
glysoja_001334, glysoja_034236, glysoja_022066, glysoja_004530, glysoja_010699, glysoja_040986, glysoja_018164, glysoja_021823, glysoja_026502, glysoja_045461, glysoja_036571, glysoja_026516, glysoja_025226, glysoja_001433, glysoja_041502, glysoja_017309, glysoja_014273, glysoja_022016, glysoja_037280, glysoja_020628, glysoja_041277, glysoja_003823, glysoja_000037, glysoja_002064, glysoja_017003,
glysoja_044557, glysoja_007356, glysoja_037492, glysoja_018822, glysoja_013377, glysoja_006156, glysoja_001694, glysoja_025363, glysoja_000245, glysoja_027677, glysoja_044745, glysoja_012150, glysoja_023398, glysoja_036289, glysoja_031790, glysoja_043089, glysoja_005254, glysoja_034569, glysoja_012832, glysoja_049515, glysoja_025825, glysoja_023060, glysoja_012948, glysoja_002015, glysoja_041680,
glysoja_024032, glysoja_027171, glysoja_035707, glysoja_016275, glysoja_020741, glysoja_012165, glysoja_040927, glysoja_009925, glysoja_001326, glysoja_018756, glysoja_048535, glysoja_025913, glysoja_014613, glysoja_028797, glysoja_047616, glysoja_024654, glysoja_034489, glysoja_038597, glysoja_012402, glysoja_016225, glysoja_031990, glysoja_044600, glysoja_014230, glysoja_032756, glysoja_041916,
glysoja_040869, glysoja_033752, glysoja_032994, glysoja_035760, glysoja_032118, glysoja_005870, glysoja_022107, glysoja_009064, glysoja_043630, glysoja_011047, glysoja_023031, glysoja_004527, glysoja_008349, glysoja_032820, glysoja_040263, glysoja_015953, glysoja_047418, glysoja_008577, glysoja_043267, glysoja_036229, glysoja_025543, glysoja_023078, glysoja_007013, glysoja_035329, glysoja_005222,
glysoja_028013, glysoja_041147, glysoja_026402, glysoja_039296, glysoja_033056, glysoja_021171, glysoja_026830, glysoja_012756, glysoja_014804, glysoja_010490, glysoja_042526, glysoja_026606
